NAD(+) biosynthesis in Thermotomaculum hydrothermale

Class: Cofactor biosynthesis. Proteins placed by automatic annotation (unreviewed entries).

Sub-pathway: iminoaspartate from L-aspartate (oxidase route)
Step 1 of 1: L-aspartate oxidase (EC 1.4.3.16). Genes: nadB (TTHT_2122, A0A7R6SZE1)
  L-aspartate + O2 = iminosuccinate + H2O2 [RHEA:25876]

Sub-pathway: nicotinate D-ribonucleotide from nicotinate
Step 1 of 1: nicotinate phosphoribosyltransferase (EC 6.3.4.21). Genes: pncB (TTHT_2168, A0A7R6PSN3)
  5-phospho-alpha-D-ribose 1-diphosphate + nicotinate + ATP + H2O = nicotinate beta-D-ribonucleotide + ADP + phosphate + diphosphate [RHEA:36163]

Sub-pathway: quinolinate from iminoaspartate
Step 1 of 1: quinolinate synthase (EC 2.5.1.72). Genes: nadA (TTHT_0356, A0A7R6PKT3)
  iminosuccinate + dihydroxyacetone phosphate = quinolinate + phosphate + 2 H2O + H(+) [RHEA:25888]

Sub-pathway: nicotinate D-ribonucleotide from quinolinate
Step 1 of 1: nicotinate-nucleotide diphosphorylase (carboxylating) (EC 2.4.2.19). Genes: nadC (TTHT_2105, A0A7R6T0B5)
  nicotinate beta-D-ribonucleotide + CO2 + diphosphate = quinolinate + 5-phospho-alpha-D-ribose 1-diphosphate + 2 H(+) [RHEA:12733]

Sub-pathway: deamido-NAD(+) from nicotinate D-ribonucleotide
Step 1 of 1: nicotinate-nucleotide adenylyltransferase (EC 2.7.7.18). Genes: nadD (TTHT_0436, A0A7R6PMW4)
  nicotinate beta-D-ribonucleotide + ATP + H(+) = deamido-NAD(+) + diphosphate [RHEA:22860]

Sub-pathway: NAD(+) from deamido-NAD(+) (L-Gln route)
Step 1 of 1: NAD(+) synthase (glutamine-hydrolyzing) (EC 6.3.5.1). Genes: nadE (TTHT_0130, A0A7R6PDJ7)
  deamido-NAD(+) + L-glutamine + ATP + H2O = L-glutamate + AMP + diphosphate + NAD(+) + H(+) [RHEA:24384]
